RNA biosynthesis > transcriptional regulation > NIN-like  transcription factor superfamily > transcription factor (RKD)
Physcomitrium patens, MapMan bin assignment (PLAZA 5.0)

Identifier: 15.5.6.1
Parent bin: RNA biosynthesis > transcriptional regulation > NIN-like  transcription factor superfamily

Genes assigned to this bin (4):
LOC112291106 Pp3c24_6460 Pp3c20_5720 LOC112292373
